Cell wall organisation > callose > regulatory beta-1,3 glucanase (pdBG)
Cardamine hirsuta, MapMan bin assignment (PLAZA 5.0)

Identifier: 21.7.2
Parent bin: Cell wall organisation > callose

Genes assigned to this bin (4):
CARHR088230, CARHR012150, CARHR144200, CARHR058190
